# Protein translocation > chloroplast > inner envelope TIC translocation system > redox regulon complex > component Tic32

Organism: Actinidia chinensis
Source: MapMan bin assignment (PLAZA 5.0)

Genes assigned to this bin (2):
- Actinidia14570
- Actinidia34136

Identifier: 23.1.3.5.1
Parent bin: Protein translocation > chloroplast > inner envelope TIC translocation system > redox regulon complex
